One subsystem of AGORA2 Anaerotruncus colihominis ERR171260, a genome-scale metabolic model of Anaerotruncus colihominis ERR171260, version 2.01: 92 reactions and 11 genes.

1. 10-methyl-undecanoyl-ACPmalonyl-[acyl-carrier-protein] C-acyltransferase (decarboxylating), EC 2.3.1.41
   10-methyl-undecanoyl-ACP + H+ + Malonyl-[acyl-carrier protein] => 12-methyl-3-oxo-tridecanoyl-ACP + acyl carrier protein + CO2  (cytosol)
   Genes: ERR171260.contigs.RAST.CDS.1458 and (ERR171260.contigs.RAST.CDS.1470 or ERR171260.contigs.RAST.CDS.1464)

2. 12-methyl-3-oxo-tridecanoyl-ACPNADP+ oxidoreductase, EC 1.1.1.100
   12-methyl-3-oxo-tridecanoyl-ACP + H+ + NADPH <=> 12-methyl-3-hydroxy-tridecanoyl-ACP + NADP+  (cytosol)
   Genes: ERR171260.contigs.RAST.CDS.2620 or ERR171260.contigs.RAST.CDS.3947 or ERR171260.contigs.RAST.CDS.3746 or ERR171260.contigs.RAST.CDS.1071 or ERR171260.contigs.RAST.CDS.1462

3. 10-methyl-dodecanoyl-ACPmalonyl-[acyl-carrier-protein] C-acyltransferase (decarboxylating), EC 2.3.1.41
   10-methyl-dodecanoyl-ACP + H+ + Malonyl-[acyl-carrier protein] => 12-methyl-3-oxo-tetra-decanoyl-ACP + acyl carrier protein + CO2  (cytosol)
   Genes: ERR171260.contigs.RAST.CDS.1458 and (ERR171260.contigs.RAST.CDS.1464 or ERR171260.contigs.RAST.CDS.1470)

4. 12-methyl-3-oxo-tetra-decanoyl-ACPNADP+ oxidoreductase, EC 1.1.1.100
   12-methyl-3-oxo-tetra-decanoyl-ACP + H+ + NADPH <=> 12-methyl-3-hydroxy-tetra-decanoyl-ACP + NADP+  (cytosol)
   Genes: ERR171260.contigs.RAST.CDS.3746 or ERR171260.contigs.RAST.CDS.1462 or ERR171260.contigs.RAST.CDS.1071 or ERR171260.contigs.RAST.CDS.2620 or ERR171260.contigs.RAST.CDS.3947

5. 11-methyl-dodecanoyl-ACPmalonyl-[acyl-carrier-protein] C-acyltransferase (decarboxylating), EC 2.3.1.41
   11-methyl-dodecanoyl-ACP + H+ + Malonyl-[acyl-carrier protein] => 13-methyl-3-oxo-tetra-decanoyl-ACP + acyl carrier protein + CO2  (cytosol)
   Genes: ERR171260.contigs.RAST.CDS.1458 and (ERR171260.contigs.RAST.CDS.1470 or ERR171260.contigs.RAST.CDS.1464)

6. 13-methyl-3-oxo-tetra-decanoyl-ACPNADP+ oxidoreductase, EC 1.1.1.100
   13-methyl-3-oxo-tetra-decanoyl-ACP + H+ + NADPH <=> 13-methyl-3-hydroxy-tetra-decanoyl-ACP + NADP+  (cytosol)
   Genes: ERR171260.contigs.RAST.CDS.2620 or ERR171260.contigs.RAST.CDS.3947 or ERR171260.contigs.RAST.CDS.1071 or ERR171260.contigs.RAST.CDS.3746 or ERR171260.contigs.RAST.CDS.1462

7. 12-methyl-tridecanoyl-ACPmalonyl-[acyl-carrier-protein] C-acyltransferase (decarboxylating), EC 2.3.1.41
   12-methyl-tridecanoyl-ACP + H+ + Malonyl-[acyl-carrier protein] => 14-methyl-3-oxo-pentadecanoyl-ACP + acyl carrier protein + CO2  (cytosol)
   Genes: (ERR171260.contigs.RAST.CDS.1464 or ERR171260.contigs.RAST.CDS.1470) and ERR171260.contigs.RAST.CDS.1458

8. 14-methyl-3-oxo-pentadecanoyl-ACPNADP+ oxidoreductase, EC 1.1.1.100
   14-methyl-3-oxo-pentadecanoyl-ACP + H+ + NADPH <=> 14-methyl-3-hydroxy-pentadecanoyl-ACP + NADP+  (cytosol)
   Genes: ERR171260.contigs.RAST.CDS.3947 or ERR171260.contigs.RAST.CDS.2620 or ERR171260.contigs.RAST.CDS.3746 or ERR171260.contigs.RAST.CDS.1462 or ERR171260.contigs.RAST.CDS.1071

9. 12-methyl-tetra-decanoyl-ACPmalonyl-[acyl-carrier-protein] C-acyltransferase (decarboxylating), EC 2.3.1.41
   12-methyl-tetra-decanoyl-ACP + H+ + Malonyl-[acyl-carrier protein] => 14-methyl-3-oxo-hexa-decanoyl-ACP + acyl carrier protein + CO2  (cytosol)
   Genes: ERR171260.contigs.RAST.CDS.1458 and (ERR171260.contigs.RAST.CDS.1464 or ERR171260.contigs.RAST.CDS.1470)

10. 14-methyl-3-oxo-hexa-decanoyl-ACPNADP+ oxidoreductase, EC 1.1.1.100
   14-methyl-3-oxo-hexa-decanoyl-ACP + H+ + NADPH <=> 14-methyl-3-hydroxy-hexa-decanoyl-ACP + NADP+  (cytosol)
   Genes: ERR171260.contigs.RAST.CDS.2620 or ERR171260.contigs.RAST.CDS.3947 or ERR171260.contigs.RAST.CDS.3746 or ERR171260.contigs.RAST.CDS.1071 or ERR171260.contigs.RAST.CDS.1462

11. 13-methyl-tetra-decanoyl-ACPmalonyl-[acyl-carrier-protein] C-acyltransferase (decarboxylating), EC 2.3.1.41
   13-methyl-tetra-decanoyl-ACP + H+ + Malonyl-[acyl-carrier protein] => 15-methyl-3-oxo-hexa-decanoyl-ACP + acyl carrier protein + CO2  (cytosol)
   Genes: ERR171260.contigs.RAST.CDS.1458 and (ERR171260.contigs.RAST.CDS.1464 or ERR171260.contigs.RAST.CDS.1470)

12. 15-methyl-3-oxo-hexa-decanoyl-ACPNADP+ oxidoreductase, EC 1.1.1.100
   15-methyl-3-oxo-hexa-decanoyl-ACP + H+ + NADPH <=> 15-methyl-3-hydroxy-hexa-decanoyl-ACP + NADP+  (cytosol)
   Genes: ERR171260.contigs.RAST.CDS.1462 or ERR171260.contigs.RAST.CDS.3746 or ERR171260.contigs.RAST.CDS.1071 or ERR171260.contigs.RAST.CDS.3947 or ERR171260.contigs.RAST.CDS.2620

13. 2-methylpropionyl-ACPmalonyl-[acyl-carrier-protein] C-acyltransferase (decarboxylating), EC 2.3.1.41
   2-methylpropionyl-ACP,isobutyryl-ACP + H+ + Malonyl-[acyl-carrier protein] => 4-methyl-3-oxo-pentanoyl-ACP + acyl carrier protein + CO2  (cytosol)
   Genes: ERR171260.contigs.RAST.CDS.1458 and (ERR171260.contigs.RAST.CDS.1464 or ERR171260.contigs.RAST.CDS.1470)

14. 4-methyl-3-oxo-pentanoyl-ACPNADP+ oxidoreductase, EC 1.1.1.100
   4-methyl-3-oxo-pentanoyl-ACP + H+ + NADPH <=> 4-methyl-3-hydroxy-pentanoyl-ACP + NADP+  (cytosol)
   Genes: ERR171260.contigs.RAST.CDS.1071 or ERR171260.contigs.RAST.CDS.3746 or ERR171260.contigs.RAST.CDS.1462 or ERR171260.contigs.RAST.CDS.3947 or ERR171260.contigs.RAST.CDS.2620

15. 3-methylbutanoyl-ACPmalonyl-[acyl-carrier-protein] C-acyltransferase (decarboxylating), EC 2.3.1.41
   3-methylbutanoyl-ACP,isovaleryl-ACP + H+ + Malonyl-[acyl-carrier protein] => 5-methyl-3-oxo-hexanoyl-ACP + acyl carrier protein + CO2  (cytosol)
   Genes: (ERR171260.contigs.RAST.CDS.1464 or ERR171260.contigs.RAST.CDS.1470) and ERR171260.contigs.RAST.CDS.1458

16. 5-methyl-3-oxo-hexanoyl-ACPNADP+ oxidoreductase, EC 1.1.1.100
   5-methyl-3-oxo-hexanoyl-ACP + H+ + NADPH <=> 5-methyl-3-hydroxy-hexanoyl-ACP + NADP+  (cytosol)
   Genes: ERR171260.contigs.RAST.CDS.3947 or ERR171260.contigs.RAST.CDS.2620 or ERR171260.contigs.RAST.CDS.3746 or ERR171260.contigs.RAST.CDS.1071 or ERR171260.contigs.RAST.CDS.1462

17. 4-methyl-3-oxo-hexanoyl-ACPmalonyl-[acyl-carrier-protein] C-acyltransferase (decarboxylating), EC 2.3.1.41
   2-methylbutanoyl-ACP,2-methylbutyryl-ACP + H+ + Malonyl-[acyl-carrier protein] => 4-methyl-3-oxo-hexanoyl-ACP + acyl carrier protein + CO2  (cytosol)
   Genes: (ERR171260.contigs.RAST.CDS.1470 or ERR171260.contigs.RAST.CDS.1464) and ERR171260.contigs.RAST.CDS.1458

18. 4-methyl-3-oxo-hexanoyl-ACPNADP+ oxidoreductase, EC 1.1.1.100
   4-methyl-3-oxo-hexanoyl-ACP + H+ + NADPH <=> 4-methyl-3-hydroxy-hexanoyl-ACP + NADP+  (cytosol)
   Genes: ERR171260.contigs.RAST.CDS.2620 or ERR171260.contigs.RAST.CDS.3947 or ERR171260.contigs.RAST.CDS.1462 or ERR171260.contigs.RAST.CDS.3746 or ERR171260.contigs.RAST.CDS.1071

19. 4-methyl-pentanoyl-ACPmalonyl-[acyl-carrier-protein] C-acyltransferase (decarboxylating), EC 2.3.1.41
   4-methyl-pentanoyl-ACP + H+ + Malonyl-[acyl-carrier protein] => 6-methyl-3-oxo-heptanoyl-ACP + acyl carrier protein + CO2  (cytosol)
   Genes: (ERR171260.contigs.RAST.CDS.1470 or ERR171260.contigs.RAST.CDS.1464) and ERR171260.contigs.RAST.CDS.1458

20. 6-methyl-3-oxo-heptanoyl-ACPNADP+ oxidoreductase, EC 1.1.1.100
   6-methyl-3-oxo-heptanoyl-ACP + H+ + NADPH <=> 6-methyl-3-hydroxy-heptanoyl-ACP + NADP+  (cytosol)
   Genes: ERR171260.contigs.RAST.CDS.3746 or ERR171260.contigs.RAST.CDS.1462 or ERR171260.contigs.RAST.CDS.1071 or ERR171260.contigs.RAST.CDS.3947 or ERR171260.contigs.RAST.CDS.2620

21. 4-methyl-hexanoyl-ACPmalonyl-[acyl-carrier-protein] C-acyltransferase (decarboxylating), EC 2.3.1.41
   4-methyl-hexanoyl-ACP + H+ + Malonyl-[acyl-carrier protein] => 6-methyl-3-oxo-octanoyl-ACP + acyl carrier protein + CO2  (cytosol)
   Genes: ERR171260.contigs.RAST.CDS.1458 and (ERR171260.contigs.RAST.CDS.1470 or ERR171260.contigs.RAST.CDS.1464)

22. 6-methyl-3-oxo-octanoyl-ACPNADP+ oxidoreductase, EC 1.1.1.100
   6-methyl-3-oxo-octanoyl-ACP + H+ + NADPH <=> 6-methyl-3-hydroxy-octanoyl-ACP + NADP+  (cytosol)
   Genes: ERR171260.contigs.RAST.CDS.2620 or ERR171260.contigs.RAST.CDS.3947 or ERR171260.contigs.RAST.CDS.1071 or ERR171260.contigs.RAST.CDS.3746 or ERR171260.contigs.RAST.CDS.1462

23. 5-methyl-hexanoyl-ACPmalonyl-[acyl-carrier-protein] C-acyltransferase (decarboxylating), EC 2.3.1.41
   5-methyl-hexanoyl-ACP + H+ + Malonyl-[acyl-carrier protein] => 7-methyl-3-oxo-octanoyl-ACP + acyl carrier protein + CO2  (cytosol)
   Genes: (ERR171260.contigs.RAST.CDS.1464 or ERR171260.contigs.RAST.CDS.1470) and ERR171260.contigs.RAST.CDS.1458

24. 7-methyl-3-oxo-octanoyl-ACPNADP+ oxidoreductase, EC 1.1.1.100
   7-methyl-3-oxo-octanoyl-ACP + H+ + NADPH <=> 7-methyl-3-hydroxy-octanoyl-ACP + NADP+  (cytosol)
   Genes: ERR171260.contigs.RAST.CDS.3947 or ERR171260.contigs.RAST.CDS.2620 or ERR171260.contigs.RAST.CDS.1071 or ERR171260.contigs.RAST.CDS.3746 or ERR171260.contigs.RAST.CDS.1462

25. 6-methyl-heptanoyl-ACPmalonyl-[acyl-carrier-protein] C-acyltransferase (decarboxylating), EC 2.3.1.41
   6-methyl-heptanoyl-ACP + H+ + Malonyl-[acyl-carrier protein] => 8-methyl-3-oxo-nonanoyl-ACP + acyl carrier protein + CO2  (cytosol)
   Genes: ERR171260.contigs.RAST.CDS.1458 and (ERR171260.contigs.RAST.CDS.1470 or ERR171260.contigs.RAST.CDS.1464)

26. 8-methyl-3-oxo-nonanoyl-ACPNADP+ oxidoreductase, EC 1.1.1.100
   8-methyl-3-oxo-nonanoyl-ACP + H+ + NADPH <=> 8-methyl-3-hydroxy-nonanoyl-ACP + NADP+  (cytosol)
   Genes: ERR171260.contigs.RAST.CDS.3746 or ERR171260.contigs.RAST.CDS.1462 or ERR171260.contigs.RAST.CDS.1071 or ERR171260.contigs.RAST.CDS.2620 or ERR171260.contigs.RAST.CDS.3947

27. 6-methyl-octanoyl-ACPmalonyl-[acyl-carrier-protein] C-acyltransferase (decarboxylating), EC 2.3.1.41
   6-methyl-octanoyl-ACP + H+ + Malonyl-[acyl-carrier protein] => 8-methyl-3-oxo-decanoyl-ACP + acyl carrier protein + CO2  (cytosol)
   Genes: (ERR171260.contigs.RAST.CDS.1464 or ERR171260.contigs.RAST.CDS.1470) and ERR171260.contigs.RAST.CDS.1458

28. 8-methyl-3-oxo-decanoyl-ACPNADP+ oxidoreductase, EC 1.1.1.100
   8-methyl-3-oxo-decanoyl-ACP + H+ + NADPH <=> 8-methyl-3-hydroxy-decanoyl-ACP + NADP+  (cytosol)
   Genes: ERR171260.contigs.RAST.CDS.3947 or ERR171260.contigs.RAST.CDS.2620 or ERR171260.contigs.RAST.CDS.1071 or ERR171260.contigs.RAST.CDS.3746 or ERR171260.contigs.RAST.CDS.1462

29. 7-methyl-octanoyl-ACPmalonyl-[acyl-carrier-protein] C-acyltransferase (decarboxylating), EC 2.3.1.41
   7-methyl-octanoyl-ACP + H+ + Malonyl-[acyl-carrier protein] => 9-methyl-3-oxo-decanoyl-ACP + acyl carrier protein + CO2  (cytosol)
   Genes: (ERR171260.contigs.RAST.CDS.1464 or ERR171260.contigs.RAST.CDS.1470) and ERR171260.contigs.RAST.CDS.1458

30. 9-methyl-3-oxo-decanoyl-ACPNADP+ oxidoreductase, EC 1.1.1.100
   9-methyl-3-oxo-decanoyl-ACP + H+ + NADPH <=> 9-methyl-3-hydroxy-decanoyl-ACP + NADP+  (cytosol)
   Genes: ERR171260.contigs.RAST.CDS.1462 or ERR171260.contigs.RAST.CDS.3746 or ERR171260.contigs.RAST.CDS.1071 or ERR171260.contigs.RAST.CDS.2620 or ERR171260.contigs.RAST.CDS.3947

31. 8-methyl-decanoyl-ACPmalonyl-[acyl-carrier-protein] C-acyltransferase (decarboxylating), EC 2.3.1.41
   8-methyl-decanoyl-ACP + H+ + Malonyl-[acyl-carrier protein] => 10-methyl-3-oxo-dodecanoyl-ACP + acyl carrier protein + CO2  (cytosol)
   Genes: (ERR171260.contigs.RAST.CDS.1464 or ERR171260.contigs.RAST.CDS.1470) and ERR171260.contigs.RAST.CDS.1458

32. 10-methyl-3-oxo-dodecanoyl-ACPNADP+ oxidoreductase, EC 1.1.1.100
   10-methyl-3-oxo-dodecanoyl-ACP + H+ + NADPH <=> 10-methyl-3-hydroxy-dodecanoyl-ACP + NADP+  (cytosol)
   Genes: ERR171260.contigs.RAST.CDS.2620 or ERR171260.contigs.RAST.CDS.3947 or ERR171260.contigs.RAST.CDS.3746 or ERR171260.contigs.RAST.CDS.1071 or ERR171260.contigs.RAST.CDS.1462

33. 8-methyl-nonanoyl-ACPmalonyl-[acyl-carrier-protein] C-acyltransferase (decarboxylating), EC 2.3.1.41
   8-methyl-nonanoyl-ACP + H+ + Malonyl-[acyl-carrier protein] => 10-methyl-3-oxo-undecanoyl-ACP + acyl carrier protein + CO2  (cytosol)
   Genes: (ERR171260.contigs.RAST.CDS.1470 or ERR171260.contigs.RAST.CDS.1464) and ERR171260.contigs.RAST.CDS.1458

34. 10-methyl-3-oxo-undecanoyl-ACPNADP+ oxidoreductase, EC 1.1.1.100
   10-methyl-3-oxo-undecanoyl-ACP + H+ + NADPH <=> 10-methyl-3-hydroxy-undecanoyl-ACP + NADP+  (cytosol)
   Genes: ERR171260.contigs.RAST.CDS.1462 or ERR171260.contigs.RAST.CDS.3746 or ERR171260.contigs.RAST.CDS.1071 or ERR171260.contigs.RAST.CDS.2620 or ERR171260.contigs.RAST.CDS.3947

35. 9-methyl-decanoyl-ACPmalonyl-[acyl-carrier-protein] C-acyltransferase (decarboxylating), EC 2.3.1.41
   9-methyl-decanoyl-ACP + H+ + Malonyl-[acyl-carrier protein] => 11-methyl-3-oxo-dodecanoyl-ACP + acyl carrier protein + CO2  (cytosol)
   Genes: (ERR171260.contigs.RAST.CDS.1470 or ERR171260.contigs.RAST.CDS.1464) and ERR171260.contigs.RAST.CDS.1458

36. 11-methyl-3-oxo-dodecanoyl-ACPNADP+ oxidoreductase, EC 1.1.1.100
   11-methyl-3-oxo-dodecanoyl-ACP + H+ + NADPH <=> 11-methyl-3-hydroxy-dodecanoyl-ACP + NADP+  (cytosol)
   Genes: ERR171260.contigs.RAST.CDS.3746 or ERR171260.contigs.RAST.CDS.1462 or ERR171260.contigs.RAST.CDS.1071 or ERR171260.contigs.RAST.CDS.3947 or ERR171260.contigs.RAST.CDS.2620

37. 3-hydroxyacyl-CoA ((R)-3-hydroxybutanoyl-CoA), EC 4.2.1.55
   (R)-3-hydroxybutanoyl-CoA(4-) <=> crotonoyl-CoA(4-) + H2O  (cytosol)
   Genes: ERR171260.contigs.RAST.CDS.2245

38. 3-hydroxyacyl-CoA dehydratase (3-hydroxybutanoyl-CoA), EC 4.2.1.17
   (S)-3-hydroxybutanoyl-CoA(4-) <=> crotonoyl-CoA(4-) + H2O  (cytosol)

39. Fatty-Acid- Coenzyme A Ligase (Tetradecanoate), EC 6.2.1.3
   ATP + CoA + tetradecanoate (n-C14:0) => AMP + Diphosphate + Tetradecanoyl-CoA (n-C14:0CoA)  (cytosol)
   Genes: ERR171260.contigs.RAST.CDS.4066

40. C160 Fatty Acid Activation, EC 6.2.1.3
   ATP + CoA + Hexadecanoate (n-C16:0) => AMP + Palmitoyl-CoA (n-C16:0CoA) + Diphosphate  (cytosol)
   Genes: ERR171260.contigs.RAST.CDS.4066

41. Fatty-Acid- Coenzyme A Ligase (Hexadecenoate)
   ATP + CoA + Hexadecenoate (n-C16:1) <=> AMP + Hexadecenoyl-CoA (n-C16:1CoA) + Diphosphate  (cytosol)
   Genes: ERR171260.contigs.RAST.CDS.4066

42. C180 Fatty Acid Activation, EC 6.2.1.3
   ATP + CoA + octadecanoate (n-C18:0) => AMP + Diphosphate + Stearoyl-CoA (n-C18:0CoA)  (cytosol)
   Genes: ERR171260.contigs.RAST.CDS.4066

43. C181 Fatty Acid Activation, EC 6.2.1.3
   ATP + CoA + octadecenoate (n-C18:1) => AMP + Octadecenoyl-CoA (n-C18:1CoA) + Diphosphate  (cytosol)
   Genes: ERR171260.contigs.RAST.CDS.4066

44. fatty-acid--CoA ligase (ANTEISO15), EC 6.2.1.3
   ATP + CoA + Fatty acid (Anteiso-C15:0) <=> fa4coa,Anteiso-C15:0 CoA Anteisopentadecanoyl-CoA + AMP + Diphosphate  (cytosol)
   Genes: ERR171260.contigs.RAST.CDS.4066

45. fatty-acid--CoA ligase (ISO14), EC 6.2.1.3
   ATP + CoA + Fatty acid (Iso-C14:0) <=> AMP + fa1coa,Iso-C14:0 CoA Isotetradecanoyl-CoA + Diphosphate  (cytosol)
   Genes: ERR171260.contigs.RAST.CDS.4066

46. fatty-acid--CoA ligase (ISO15), EC 6.2.1.3
   ATP + CoA + Fatty acid (Iso-C15:0) <=> AMP + fa3coa,Iso-C15:0 CoA Isopentadecanoyl-CoA + Diphosphate  (cytosol)
   Genes: ERR171260.contigs.RAST.CDS.4066

47. fatty-acid--CoA ligase (ISO16), EC 6.2.1.3
   ATP + CoA + Fatty acid (iso-C16:0) <=> AMP + fa6coa,Iso-C16:0 CoA Isohexadecanoyl-CoA + Diphosphate  (cytosol)
   Genes: ERR171260.contigs.RAST.CDS.4066

48. 3-hydroxyacyl-CoA dehydrogenase (acetoacetyl-CoA), EC 1.1.1.35
   Acetoacetyl-CoA + H+ + NADH <=> (S)-3-hydroxybutanoyl-CoA(4-) + NAD+  (cytosol)
   Genes: unknown gene and ERR171260.contigs.RAST.CDS.2246

49. 3-hydroxyacyl-CoA dehydrogenase (3-oxohexanoyl-CoA), EC 1.1.1.35
   3-Oxohexanoyl-CoA + H+ + NADH <=> (S)-3-Hydroxyhexanoyl-CoA + NAD+  (cytosol)
   Genes: unknown gene and ERR171260.contigs.RAST.CDS.2246

50. 3-hydroxyacyl-CoA dehydrogenase (3-oxooctanoyl-CoA), EC 1.1.1.35
   3-Oxooctanoyl-CoA + H+ + NADH <=> (S)-3-Hydroxyoctanoyl-CoA + NAD+  (cytosol)
   Genes: ERR171260.contigs.RAST.CDS.2246 and unknown gene

51. 3-hydroxyacyl-CoA dehydrogenase (3-oxodecanoyl-CoA), EC 1.1.1.35
   3-Oxodecanoyl-CoA + H+ + NADH <=> (S)-3-Hydroxydecanoyl-CoA + NAD+  (cytosol)
   Genes: ERR171260.contigs.RAST.CDS.2246 and unknown gene

52. 3-hydroxyacyl-CoA dehydrogenase (3-oxododecanoyl-CoA), EC 1.1.1.35
   3-Oxododecanoyl-CoA + H+ + NADH <=> (S)-3-Hydroxydodecanoyl-CoA + NAD+  (cytosol)
   Genes: ERR171260.contigs.RAST.CDS.2246 and unknown gene

53. 3-hydroxyacyl-CoA dehydrogenase (3-oxotetradecanoyl-CoA), EC 1.1.1.35
   3-Oxotetradecanoyl-CoA + H+ + NADH <=> (S)-3-Hydroxytetradecanoyl-CoA + NAD+  (cytosol)
   Genes: ERR171260.contigs.RAST.CDS.2246 and unknown gene

54. 3-hydroxyacyl-CoA dehydrogenase (3-oxohexadecanoyl-CoA), EC 1.1.1.35
   3-oxopalmitoyl-CoA(4-) + H+ + NADH <=> (S)-3-Hydroxyhexadecanoyl-CoA + NAD+  (cytosol)
   Genes: ERR171260.contigs.RAST.CDS.2246 and unknown gene

55. 3-hydroxyacyl-CoA dehydrogenase (2-Methylacetoacetyl-CoA), EC 1.1.1.35
   (2S,3S)-3-hydroxy-2-methylbutanoyl-CoA(4-) + NAD+ <=> 2-methylacetoacetyl-CoA(4-) + H+ + NADH  (cytosol)
   Genes: ERR171260.contigs.RAST.CDS.2246 and unknown gene

56. 3-hydroxyadipyl-CoA dehydrogenase (NADH), EC 1.1.1.35
   (3S)-3-Hydroxyadipyl-CoA + NAD+ => H+ + NADH + 3-Oxoadipyl-CoA  (cytosol)
   Genes: ERR171260.contigs.RAST.CDS.2246 and unknown gene

57. b-ketoacyl synthetase (Iso-C17:0), EC 2.3.1.41
   17 H+ + Isovaleryl-CoA + 6 Malonyl-CoA + 12 NADPH => 6 CO2 + 7 CoA + Fatty acid (Iso-C17:0) + 5 H2O + 12 NADP+  (cytosol)

58. fatty-acid--CoA ligase (ISO17), EC 6.2.1.3
   ATP + CoA + Fatty acid (Iso-C17:0) <=> AMP + fa11coa, Iso-C17:0 CoA Isoheptadecanoyl-CoA + Diphosphate  (cytosol)
   Genes: ERR171260.contigs.RAST.CDS.4066

59. b-ketoacyl synthetase (Anteiso-C17:0), EC 2.3.1.41
   2-methylbutanoyl-CoA(4-) + 17 H+ + 6 Malonyl-CoA + 12 NADPH => 6 CO2 + 7 CoA + Fatty acid (Anteiso-C17:0) + 5 H2O + 12 NADP+  (cytosol)

60. fatty-acid--CoA ligase (ANTEISO17), EC 6.2.1.3
   ATP + CoA + Fatty acid (Anteiso-C17:0) <=> fa12coa,Anteiso-C17:0 CoA Anteisoheptadecanoyl-CoA + AMP + Diphosphate  (cytosol)
   Genes: ERR171260.contigs.RAST.CDS.4066

61. beta-ketoacyl-ACP synthase, EC 2.3.1.41
   Acetyl-ACP + H+ + Malonyl-[acyl-carrier protein] => acyl carrier protein + Acetoacetyl-ACP + CO2  (cytosol)
   Genes: ERR171260.contigs.RAST.CDS.1458 and (ERR171260.contigs.RAST.CDS.1464 or ERR171260.contigs.RAST.CDS.1470)

62. 3-oxoacyl-[acyl-carrier-protein] reductase (n-C4:0), EC 1.1.1.100
   Acetoacetyl-ACP + H+ + NADPH <=> (3R)-3-Hydroxyacyl-[acyl-carrier protein] + NADP+  (cytosol)
   Genes: ERR171260.contigs.RAST.CDS.3947 or ERR171260.contigs.RAST.CDS.2620 or ERR171260.contigs.RAST.CDS.1462 or ERR171260.contigs.RAST.CDS.3746 or ERR171260.contigs.RAST.CDS.1071

63. 3-hydroxyacyl-[acyl-carrier-protein] dehydratase (n-C4:0), EC 4.2.1.59
   (3R)-3-Hydroxyacyl-[acyl-carrier protein] => But-2-enoyl-[acyl-carrier protein] + H2O  (cytosol)

64. enoyl-[acyl-carrier-protein] reductase (NADH) (n-C4:0), EC 1.3.1.9
   But-2-enoyl-[acyl-carrier protein] + H+ + NADH => Butyryl-ACP (n-C4:0ACP) + NAD+  (cytosol)

65. 3-oxoacyl-[acyl-carrier-protein] synthase (n-C6:0), EC 2.3.1.41
   Butyryl-ACP (n-C4:0ACP) + H+ + Malonyl-[acyl-carrier protein] => 3-Oxohexanoyl-[acyl-carrier protein] + acyl carrier protein + CO2  (cytosol)
   Genes: ERR171260.contigs.RAST.CDS.1458 and (ERR171260.contigs.RAST.CDS.1470 or ERR171260.contigs.RAST.CDS.1464)

66. 3-oxoacyl-[acyl-carrier-protein] reductase (n-C6:0), EC 1.1.1.100
   3-Oxohexanoyl-[acyl-carrier protein] + H+ + NADPH <=> (R)-3-Hydroxyhexanoyl-[acyl-carrier protein] + NADP+  (cytosol)
   Genes: ERR171260.contigs.RAST.CDS.1071 or ERR171260.contigs.RAST.CDS.3746 or ERR171260.contigs.RAST.CDS.1462 or ERR171260.contigs.RAST.CDS.3947 or ERR171260.contigs.RAST.CDS.2620

67. 3-hydroxyacyl-[acyl-carrier-protein] dehydratase (n-C6:0), EC 4.2.1.59
   (R)-3-Hydroxyhexanoyl-[acyl-carrier protein] => H2O + trans-Hex-2-enoyl-[acyl-carrier protein]  (cytosol)

68. enoyl-[acyl-carrier-protein] reductase (NADH) (n-C6:0), EC 1.3.1.9
   H+ + NADH + trans-Hex-2-enoyl-[acyl-carrier protein] => Hexanoyl-ACP (n-C6:0ACP) + NAD+  (cytosol)

69. 3-oxoacyl-[acyl-carrier-protein] synthase (n-C8:0), EC 2.3.1.41
   H+ + Hexanoyl-ACP (n-C6:0ACP) + Malonyl-[acyl-carrier protein] => 3-Oxooctanoyl-[acyl-carrier protein] + acyl carrier protein + CO2  (cytosol)
   Genes: (ERR171260.contigs.RAST.CDS.1470 or ERR171260.contigs.RAST.CDS.1464) and ERR171260.contigs.RAST.CDS.1458

70. 3-oxoacyl-[acyl-carrier-protein] reductase (n-C8:0), EC 1.1.1.100
   3-Oxooctanoyl-[acyl-carrier protein] + H+ + NADPH <=> (R)-3-Hydroxyoctanoyl-[acyl-carrier protein] + NADP+  (cytosol)
   Genes: ERR171260.contigs.RAST.CDS.3947 or ERR171260.contigs.RAST.CDS.2620 or ERR171260.contigs.RAST.CDS.1071 or ERR171260.contigs.RAST.CDS.3746 or ERR171260.contigs.RAST.CDS.1462

71. 3-hydroxyacyl-[acyl-carrier-protein] dehydratase (n-C8:0), EC 4.2.1.59
   (R)-3-Hydroxyoctanoyl-[acyl-carrier protein] => H2O + trans-Oct-2-enoyl-[acyl-carrier protein]  (cytosol)

72. enoyl-[acyl-carrier-protein] reductase (NADH) (n-C8:0), EC 1.3.1.9
   H+ + NADH + trans-Oct-2-enoyl-[acyl-carrier protein] => NAD+ + Octanoyl-ACP (n-C8:0ACP)  (cytosol)

73. 3-oxoacyl-[acyl-carrier-protein] synthase (n-C10:0), EC 2.3.1.41
   H+ + Malonyl-[acyl-carrier protein] + Octanoyl-ACP (n-C8:0ACP) => 3-Oxodecanoyl-[acyl-carrier protein] + acyl carrier protein + CO2  (cytosol)
   Genes: (ERR171260.contigs.RAST.CDS.1464 or ERR171260.contigs.RAST.CDS.1470) and ERR171260.contigs.RAST.CDS.1458

74. 3-oxoacyl-[acyl-carrier-protein] reductase (n-C10:0), EC 1.1.1.100
   3-Oxodecanoyl-[acyl-carrier protein] + H+ + NADPH <=> (R)-3-Hydroxydecanoyl-[acyl-carrier protein] + NADP+  (cytosol)
   Genes: ERR171260.contigs.RAST.CDS.1462 or ERR171260.contigs.RAST.CDS.3746 or ERR171260.contigs.RAST.CDS.1071 or ERR171260.contigs.RAST.CDS.3947 or ERR171260.contigs.RAST.CDS.2620

75. 3-hydroxyacyl-[acyl-carrier-protein] dehydratase (n-C10:0), EC 4.2.1.59
   (R)-3-Hydroxydecanoyl-[acyl-carrier protein] => H2O + trans-Dec-2-enoyl-[acyl-carrier protein]  (cytosol)

76. enoyl-[acyl-carrier-protein] reductase (NADH) (n-C10:0), EC 1.3.1.9
   H+ + NADH + trans-Dec-2-enoyl-[acyl-carrier protein] => Decanoyl-ACP (n-C10:0ACP) + NAD+  (cytosol)

77. 3-oxoacyl-[acyl-carrier-protein] synthase (n-C12:0), EC 2.3.1.41
   Decanoyl-ACP (n-C10:0ACP) + H+ + Malonyl-[acyl-carrier protein] => 3-Oxododecanoyl-[acyl-carrier protein] + acyl carrier protein + CO2  (cytosol)
   Genes: ERR171260.contigs.RAST.CDS.1458 and (ERR171260.contigs.RAST.CDS.1464 or ERR171260.contigs.RAST.CDS.1470)

78. 3-oxoacyl-[acyl-carrier-protein] reductase (n-C12:0), EC 1.1.1.100
   3-Oxododecanoyl-[acyl-carrier protein] + H+ + NADPH <=> (R)-3-Hydroxydodecanoyl-[acyl-carrier protein] + NADP+  (cytosol)
   Genes: ERR171260.contigs.RAST.CDS.3746 or ERR171260.contigs.RAST.CDS.1071 or ERR171260.contigs.RAST.CDS.1462 or ERR171260.contigs.RAST.CDS.3947 or ERR171260.contigs.RAST.CDS.2620

79. 3-hydroxyacyl-[acyl-carrier-protein] dehydratase (n-C12:0), EC 4.2.1.59
   (R)-3-Hydroxydodecanoyl-[acyl-carrier protein] => H2O + trans-Dodec-2-enoyl-[acyl-carrier protein]  (cytosol)

80. enoyl-[acyl-carrier-protein] reductase (NADH) (n-C12:0), EC 1.3.1.9
   H+ + NADH + trans-Dodec-2-enoyl-[acyl-carrier protein] => Dodecanoyl-ACP (n-C12:0ACP) + NAD+  (cytosol)

81. 3-oxoacyl-[acyl-carrier-protein] synthase (n-C14:0), EC 2.3.1.41
   Dodecanoyl-ACP (n-C12:0ACP) + H+ + Malonyl-[acyl-carrier protein] => 3-Oxotetradecanoyl-[acyl-carrier protein] + acyl carrier protein + CO2  (cytosol)
   Genes: ERR171260.contigs.RAST.CDS.1458 and (ERR171260.contigs.RAST.CDS.1470 or ERR171260.contigs.RAST.CDS.1464)

82. 3-oxoacyl-[acyl-carrier-protein] reductase (n-C14:0), EC 1.1.1.100
   3-Oxotetradecanoyl-[acyl-carrier protein] + H+ + NADPH <=> (R)-3-Hydroxytetradecanoyl-[acyl-carrier protein] + NADP+  (cytosol)
   Genes: ERR171260.contigs.RAST.CDS.3947 or ERR171260.contigs.RAST.CDS.2620 or ERR171260.contigs.RAST.CDS.1462 or ERR171260.contigs.RAST.CDS.3746 or ERR171260.contigs.RAST.CDS.1071

83. 3-hydroxyacyl-[acyl-carrier-protein] dehydratase (n-C14:0), EC 4.2.1.59
   (R)-3-Hydroxytetradecanoyl-[acyl-carrier protein] => H2O + trans-Tetradec-2-enoyl-[acyl-carrier protein]  (cytosol)

84. enoyl-[acyl-carrier-protein] reductase (NADH) (n-C14:0), EC 1.3.1.9
   H+ + NADH + trans-Tetradec-2-enoyl-[acyl-carrier protein] => Myristoyl-ACP (n-C14:0ACP) + NAD+  (cytosol)

85. 3-oxoacyl-[acyl-carrier-protein] synthase (n-C16:0), EC 2.3.1.41
   H+ + Malonyl-[acyl-carrier protein] + Myristoyl-ACP (n-C14:0ACP) => 3-Oxohexadecanoyl-[acyl-carrier protein] + acyl carrier protein + CO2  (cytosol)
   Genes: (ERR171260.contigs.RAST.CDS.1470 or ERR171260.contigs.RAST.CDS.1464) and ERR171260.contigs.RAST.CDS.1458

86. 3-oxoacyl-[acyl-carrier-protein] reductase (n-C16:0), EC 1.1.1.100
   3-Oxohexadecanoyl-[acyl-carrier protein] + H+ + NADPH <=> R-3-hydroxypalmitoyl-[acyl-carrier protein] + NADP+  (cytosol)
   Genes: ERR171260.contigs.RAST.CDS.3947 or ERR171260.contigs.RAST.CDS.2620 or ERR171260.contigs.RAST.CDS.1462 or ERR171260.contigs.RAST.CDS.3746 or ERR171260.contigs.RAST.CDS.1071

87. 3-hydroxyacyl-[acyl-carrier-protein] dehydratase (n-C16:0), EC 4.2.1.59
   R-3-hydroxypalmitoyl-[acyl-carrier protein] => H2O + trans-Hexadec-2-enoyl-[acyl-carrier protein]  (cytosol)

88. enoyl-[acyl-carrier-protein] reductase (NADH) (n-C16:0), EC 1.3.1.9
   H+ + NADH + trans-Hexadec-2-enoyl-[acyl-carrier protein] => NAD+ + Palmitoyl-ACP (n-C16:0ACP)  (cytosol)

89. 3-oxoacyl-[acyl-carrier-protein] synthase (n-C18:0), EC 2.3.1.41
   H+ + Malonyl-[acyl-carrier protein] + Palmitoyl-ACP (n-C16:0ACP) => 3-Oxooctadecanoyl-[acyl-carrier protein] + acyl carrier protein + CO2  (cytosol)
   Genes: ERR171260.contigs.RAST.CDS.1458 and (ERR171260.contigs.RAST.CDS.1470 or ERR171260.contigs.RAST.CDS.1464)

90. 3-oxoacyl-[acyl-carrier-protein] reductase (n-C18:0), EC 1.1.1.100
   3-Oxooctadecanoyl-[acyl-carrier protein] + H+ + NADPH <=> (R)-3-Hydroxyoctadecanoyl-[acyl-carrier protein] + NADP+  (cytosol)
   Genes: ERR171260.contigs.RAST.CDS.2620 or ERR171260.contigs.RAST.CDS.3947 or ERR171260.contigs.RAST.CDS.3746 or ERR171260.contigs.RAST.CDS.1462 or ERR171260.contigs.RAST.CDS.1071

91. 3-hydroxyacyl-[acyl-carrier-protein] dehydratase (n-C18:0), EC 4.2.1.59
   (R)-3-Hydroxyoctadecanoyl-[acyl-carrier protein] => H2O + trans-octadec-2-enoyl-[acyl-carrier protein]  (cytosol)

92. enoyl-[acyl-carrier-protein] reductase (NADH) (n-C18:0), EC 1.3.1.9
   H+ + NADH + trans-octadec-2-enoyl-[acyl-carrier protein] => NAD+ + Octadecanoyl-ACP (n-C18:0ACP)  (cytosol)

Subsystem: Fatty acid synthesis